L-lysine biosynthesis via AAA pathway in Glycomyces harbinensis

Class: Amino-acid biosynthesis. Proteins placed by automatic annotation (unreviewed entries).

Sub-pathway: L-lysine from L-alpha-aminoadipate (fungal route)
Step 3 of 3: saccharopine dehydrogenase (NAD(+), L-lysine-forming) (EC 1.5.1.7). Genes: SAMN05216270_11149 (A0A1G6ZK17)
  L-saccharopine + NAD(+) + H2O = L-lysine + 2-oxoglutarate + NADH + H(+) [RHEA:12440]
